# Nicotinate and nicotinamide metabolism - Campylobacter showae
KEGG pathway csho00760
Organism: Campylobacter showae (Prokaryotes > Bacteria > Campylobacterota > Campylobacter)
Derived from the reference map by orthology, which does not show that the pathway is active here.
Class: Metabolism > Metabolism of cofactors and vitamins

## Reactions
- Nicotinate D-ribonucleotide <=> Deamino-NAD+. ATP + Nicotinate D-ribonucleotide <=> Diphosphate + Deamino-NAD+ (R03005, EC 2.7.7.18). Catalysed by nicotinate-nucleotide adenylyltransferase: nadD (CSHOW_1593).
- Deamino-NAD+ => NAD+. ATP + Deamino-NAD+ + Ammonia <=> AMP + Diphosphate + NAD+ (R00189, EC 6.3.1.5). Catalysed by NAD+ synthase: nadE (CSHOW_0801).
- Nicotinate D-ribonucleotide <=> Nicotinate. Nicotinate D-ribonucleotide + Diphosphate + ADP + Orthophosphate <=> Nicotinate + 5-Phospho-alpha-D-ribose 1-diphosphate + ATP + H2O + H+ (R01724, EC 6.3.4.21). Catalysed by nicotinate phosphoribosyltransferase: pncBI (CSHOW_1487).
- Nicotinate D-ribonucleotide => Nicotinate D-ribonucleoside. Nicotinate D-ribonucleotide + H2O <=> Nicotinate D-ribonucleoside + Orthophosphate (R03346, EC 3.1.3.5). Catalysed by 5'/3'-nucleotidase: surE (CSHOW_0249); 5'-nucleotidase / UDP-sugar diphosphatase: CSHOW_0192.
- Nicotinamide D-ribonucleotide <=> NAD+. ATP + Nicotinamide D-ribonucleotide <=> Diphosphate + NAD+ (R00137, EC 2.7.7.18). Catalysed by nicotinate-nucleotide adenylyltransferase: nadD.
- NAD+ => NADP+. ATP + NAD+ <=> ADP + NADP+ (R00104, EC 2.7.1.23). Catalysed by NAD+ kinase: ppnK (CSHOW_0634).
- Nicotinamide D-ribonucleotide => Nicotinate D-ribonucleotide. Nicotinamide D-ribonucleotide + H2O <=> Nicotinate D-ribonucleotide + Ammonia (R02322, EC 3.5.1.42). Catalysed by nicotinamide-nucleotide amidase: cinA (CSHOW_0824).
- Nicotinamide D-ribonucleotide => Nicotinamide-beta-riboside. Nicotinamide D-ribonucleotide + H2O <=> Nicotinamide-beta-riboside + Orthophosphate (R02323, EC 3.1.3.5). Catalysed by 5'/3'-nucleotidase: surE; 5'-nucleotidase / UDP-sugar diphosphatase: CSHOW_0192.

## Compounds on the reference map, across all species
NAD+; NADP+; Pyruvate; Succinate; L-Aspartate; Glycerone phosphate; Fumarate; Nicotinamide; Propanoate; Succinate semialdehyde; Nicotinate; 4-Aminobutanoate; Nicotinamide D-ribonucleotide; Nicotine; Deamino-NAD+; 2,3-Dimethylmaleate; 6-Hydroxynicotinate; (S)-6-Hydroxynicotine; 2,5-Dihydroxypyridine; Nicotinate D-ribonucleotide; 6-Hydroxypseudooxynicotine; Maleic acid; Maleamate; Methylitaconate; 1-Methylnicotinamide; 2-Methyleneglutarate; (R)-6-Hydroxynicotine; 2,6-Dihydroxypyridine; Nicotinamide-beta-riboside; 2,3,6-Trihydroxypyridine; (2R,3S)-2,3-Dimethylmalate; Quinolinate; 6-Oxo-1,4,5,6-tetrahydronicotinate; Nicotinurate; Iminoaspartate; Nicotinate D-ribonucleoside; N1-Methyl-2-pyridone-5-carboxamide; N1-Methyl-4-pyridone-5-carboxamide; 1-Methylpyrrolinium; 2,6-Dihydroxynicotinate; 2,6-Dihydroxypseudooxynicotine; 4-Methylaminobutyrate; 2,6-Dihydroxy-N-methylmyosmine; Blue pigment; 2-Formylglutarate; (R)-Nicotine; (S)-2-(Hydroxymethyl)glutarate; N-Formylmaleamic acid; 4-Oxo-1-(3-pyridyl)-1-butanone; 3-Succinoylpyridine; 6-Hydroxy-3-succinoylpyridine; Pseudooxynicotine; 3,3'-Bipyridine-2,2',5,5',6,6'-hexol; 5-(N-Methyl-4,5-dihydro-1H-pyrrol-2-yl)pyridin-2-ol; N-Methylmyosmine

## Related pathways
- Citrate cycle (TCA cycle); Alanine, aspartate and glutamate metabolism; Tryptophan metabolism; Pyruvate metabolism; C5-Branched dibasic acid metabolism
